External stimuli response > temperature > sensing and signalling > temperature sensor protein (CNGC2)
Secale cereale, MapMan bin assignment (PLAZA 5.0)

Identifier: 26.4.1.1
Parent bin: External stimuli response > temperature > sensing and signalling

Genes assigned to this bin (1):
- GWHGASIY028347
